# Sesquiterpenoid and triterpenoid biosynthesis - Burkholderia metallica
KEGG pathway bmec00909
Organism: Burkholderia metallica (Prokaryotes > Bacteria > Betaproteobacteria > Burkholderia)
The steps and any description are KEGG's general ones. This genome's genes are matched to them by orthology.
Class: Metabolism > Metabolism of terpenoids and polyketides

Sesquiterpenoids (C15 terpenoids) are a group of terpenoids consisting of three isoprene units. They are derive from farnesyl diphosphate (FPP) and can be cyclized to produce various skeletal structures. Sesquiterpenoid biosynthesis begins with the loss of diphosphate from FPP under the action of sesquiterpene synthesis enzymes, generating an allylic cation that is highly susceptible to intramolecular attacks. Cyclization of the farnesyl cation may take place onto either of the remaining double bonds with the result that 6-, 10-, or 11-membered rings may be formed. Many sesquiterpenoids have been isolated from plants, fungi, marine organisms, and Streptomyces species. This map shows a few examples of acyclic and cyclic sesquiterpenoids.

## Reactions
  trans,trans-Farnesyl diphosphate => Presqualene diphosphate. 2 trans,trans-Farnesyl diphosphate <=> Diphosphate + Presqualene diphosphate (R00702, EC 2.5.1.21). Catalysed by farnesyl-diphosphate farnesyltransferase: WJ16_25375.
  Presqualene diphosphate => Squalene. Presqualene diphosphate + NADPH + H+ <=> Diphosphate + Squalene + NADP+ (R02872, EC 2.5.1.21). Catalysed by farnesyl-diphosphate farnesyltransferase: WJ16_25375.
  Squalene <=> Diploptene (R07322, EC 5.4.99.17). Catalysed by squalene-hopene/tetraprenyl-beta-curcumene cyclase: WJ16_19345, WJ16_32495.
  Squalene => Diplopterol. Squalene + H2O <=> Diplopterol (R07323, EC 4.2.1.129). Catalysed by squalene-hopene/tetraprenyl-beta-curcumene cyclase: WJ16_19345, WJ16_32495.
